A KEGG organism pathway
Organism: Micromonospora aurantiaca (Prokaryotes > Bacteria > Actinomycetota > Micromonospora)
Projected from a reference pathway through KEGG orthologs, so not all of it need apply to this organism.

Reaction sequence 1:
1. L-Aspartate => Iminoaspartate. L-Aspartate + Oxygen <=> Iminoaspartate + Hydrogen peroxide (R00481, EC 1.4.3.16). Catalysed by L-aspartate oxidase: Micau_5855.
2. Iminoaspartate => Quinolinate. Quinolinate + 2 H2O + Orthophosphate <=> Iminoaspartate + Glycerone phosphate (R04292, EC 2.5.1.72). Catalysed by quinolinate synthase: Micau_4579.
3. Quinolinate => Nicotinate D-ribonucleotide. Nicotinate D-ribonucleotide + Diphosphate + CO2 <=> Quinolinate + 5-Phospho-alpha-D-ribose 1-diphosphate (R03348, EC 2.4.2.19). Catalysed by nicotinate-nucleotide pyrophosphorylase (carboxylating): Micau_5854.
4. Nicotinate D-ribonucleotide <=> Deamino-NAD+. ATP + Nicotinate D-ribonucleotide <=> Diphosphate + Deamino-NAD+ (R03005, EC 2.7.7.18). Catalysed by nicotinate-nucleotide adenylyltransferase: Micau_4874.
5. Deamino-NAD+ => NAD+. ATP + Deamino-NAD+ + L-Glutamine + H2O <=> AMP + Diphosphate + NAD+ + L-Glutamate (R00257, EC 6.3.5.1). Catalysed by NAD+ synthase (glutamine-hydrolysing): Micau_4636.

Further reactions:
  Succinate semialdehyde => Succinate. Succinate semialdehyde + NAD+ + H2O <=> Succinate + NADH + H+ (R00713, EC 1.2.1.16). Catalysed by succinate-semialdehyde dehydrogenase / glutarate-semialdehyde dehydrogenase: Micau_2180.
  Succinate semialdehyde => Succinate. Succinate semialdehyde + NADP+ + H2O <=> Succinate + NADPH + H+ (R00714, EC 1.2.1.16, 1.2.1.79). Catalysed by succinate-semialdehyde dehydrogenase / glutarate-semialdehyde dehydrogenase: Micau_2180.
  Nicotinate D-ribonucleotide <=> Nicotinate. Nicotinate D-ribonucleotide + Diphosphate + ADP + Orthophosphate <=> Nicotinate + 5-Phospho-alpha-D-ribose 1-diphosphate + ATP + H2O + H+ (R01724, EC 6.3.4.21). Catalysed by nicotinate phosphoribosyltransferase: Micau_1151.
  Nicotinate D-ribonucleotide => Nicotinate D-ribonucleoside. Nicotinate D-ribonucleotide + H2O <=> Nicotinate D-ribonucleoside + Orthophosphate (R03346, EC 3.1.3.5). Catalysed by 5'-nucleotidase: Micau_5934; 5'-nucleotidase: Micau_4238; 5'/3'-nucleotidase: Micau_2023.
  Nicotinate D-ribonucleoside <=> Nicotinate. Nicotinate D-ribonucleoside + Orthophosphate <=> Nicotinate + alpha-D-Ribose 1-phosphate + H+ (R02295, EC 2.4.2.1). Catalysed by purine-nucleoside phosphorylase: Micau_5961.
  Deamino-NAD+ => Nicotinate D-ribonucleotide. Deamino-NAD+ + H2O <=> AMP + Nicotinate D-ribonucleotide (R03004, EC 3.6.1.22). Catalysed by NAD+ diphosphatase: Micau_0888, Micau_5295.
  Nicotinamide => Nicotinate. Nicotinamide + H2O <=> Nicotinate + Ammonia (R01268, EC 3.5.1.19). Catalysed by nicotinamidase/pyrazinamidase: Micau_1150.
  NAD+ => Nicotinamide D-ribonucleotide. NAD+ + H2O <=> AMP + Nicotinamide D-ribonucleotide (R00103, EC 3.6.1.22). Catalysed by NAD+ diphosphatase: Micau_0888, Micau_5295.
  Nicotinamide D-ribonucleotide <=> NAD+. ATP + Nicotinamide D-ribonucleotide <=> Diphosphate + NAD+ (R00137, EC 2.7.7.18). Catalysed by nicotinate-nucleotide adenylyltransferase: Micau_4874.
  NAD+ => NADP+. ATP + NAD+ <=> ADP + NADP+ (R00104, EC 2.7.1.23). Catalysed by NAD+ kinase: Micau_2406, Micau_2112.
  NAD+ <=> NADP+. NADPH + NAD+ <=> NADP+ + NADH (R00112, EC 1.6.1.1). Catalysed by NAD(P) transhydrogenase: Micau_3092.
  NAD+ => Nicotinamide. NAD+ + Histone N6-acetyl-L-lysine + H2O <=> Nicotinamide + Histone-L-lysine + O-Acetyl-ADP-ribose + H+ (R10633, EC 2.3.1.286). Catalysed by NAD-dependent protein deacetylase/lipoamidase: Micau_3326.
  NAD+ => Nicotinamide. NAD+ + Protein N6-acetyl-L-lysine + H2O <=> Nicotinamide + Protein lysine + O-Acetyl-ADP-ribose + H+ (R10634, EC 2.3.1.286). Catalysed by NAD-dependent protein deacetylase/lipoamidase: Micau_3326.
  Nicotinamide D-ribonucleotide => Nicotinate D-ribonucleotide. Nicotinamide D-ribonucleotide + H2O <=> Nicotinate D-ribonucleotide + Ammonia (R02322, EC 3.5.1.42). Catalysed by nicotinamide-nucleotide amidase: Micau_1504.
  Nicotinamide D-ribonucleotide => Nicotinamide-beta-riboside. Nicotinamide D-ribonucleotide + H2O <=> Nicotinamide-beta-riboside + Orthophosphate (R02323, EC 3.1.3.5). Catalysed by 5'-nucleotidase: Micau_5934; 5'-nucleotidase: Micau_4238; 5'/3'-nucleotidase: Micau_2023.
  Nicotinamide-beta-riboside <=> Nicotinamide. Nicotinamide-beta-riboside + Orthophosphate <=> Nicotinamide + alpha-D-Ribose 1-phosphate (R02294, EC 2.4.2.1). Catalysed by purine-nucleoside phosphorylase: Micau_5961.

Name of this pathway: Nicotinate and nicotinamide metabolism - Micromonospora aurantiaca
KEGG pathway mau00760
Class: Metabolism > Metabolism of cofactors and vitamins

Modules complete in this genome:
  NAD biosynthesis, aspartate => quinolinate => NAD (M00115)
